Neisseriaceae bacterium 10LB456

Carbohydrate-active enzymes of this genome, by CAZy family (locus or protein name [GenBank protein]).
Taxonomy ID: 2918669
Lineage: cellular organisms; Bacteria; Pseudomonadati; Pseudomonadota; Betaproteobacteria; Neisseriales; Neisseriaceae; unclassified Neisseriaceae
Glycoside Hydrolases (GH) in 10 proteins; GlycosylTransferases (GT) in 30 proteins; Carbohydrate Esterases (CE) in 1 proteins; Carbohydrate-Binding Modules (CBM) in 4 proteins

GH3 (1): MIS44_03805 (NagZ) [ULJ60989.1]
GH13 (1): MIS44_09580 (GtfA) [ULJ59913.1]
GH19 (1): MIS44_04100 [ULJ61044.1]
GH23 (2): MIS44_05445 [ULJ61288.1]; MIS44_06425 [ULJ59341.1]
GH23+CBM50+CBM50 (1): MIS44_03565 [ULJ60943.1]
GH24 (1): MIS44_02610 [ULJ60772.1]
GH102 (1): MIS44_00570 [ULJ60425.1]
GH103 (1): MIS44_11055 (MltB) [ULJ60174.1]
GHnc (1): MIS44_09390 [ULJ59875.1]
GT2 (7): MIS44_08895 [ULJ59787.1]; MIS44_01885 [ULJ60646.1]; MIS44_08875 [ULJ59783.1]; MIS44_01765 [ULJ60631.1]; MIS44_01250 [ULJ60534.1]; MIS44_05805 [ULJ61356.1]; MIS44_01880 [ULJ60645.1]
GT4 (3): MIS44_03645 [ULJ60959.1]; MIS44_09265 [ULJ59854.1]; MIS44_03650 [ULJ60960.1]
GT8 (2): MIS44_07380 [ULJ59521.1]; MIS44_07200 [ULJ59489.1]
GT9 (3): MIS44_09140 (RfaQ) [ULJ59833.1]; MIS44_00560 (WaaC) [ULJ60423.1]; MIS44_06805 (WaaF) [ULJ59415.1]
GT19 (1): MIS44_00405 (LpxB) [ULJ60396.1]
GT28 (1): MIS44_03905 (MurG) [ULJ61006.1]
GT30 (1): MIS44_02000 (WaaA) [ULJ60668.1]
GT41 (1): MIS44_00935 [ULJ60483.1]
GT51 (2): MIS44_05410 (MtgA) [ULJ61282.1]; MIS44_05250 [ULJ61251.1]
GT52 (1): MIS44_10000 [ULJ59990.1]
GT102+GT103 (1): MIS44_03715 [ULJ60971.1]
GT104 (1): MIS44_06115 [ULJ59285.1]
GT107+GT107 (1): MIS44_00100 [ULJ60342.1]
GT119 (2): MIS44_03900 (FtsW) [ULJ61005.1]; MIS44_08020 (RodA) [ULJ59633.1]
GTnc (2): MIS44_04980 (PseG) [ULJ61205.1]; MIS44_04495 [ULJ61117.1]
CE11 (1): MIS44_00840 (LpxC) [ULJ61412.1]
CBM50 (2): MIS44_07730 [ULJ59580.1]; MIS44_09415 [ULJ59880.1]
CBM50+CBM50 (1): MIS44_09565 [ULJ59910.1]